Arginine biosynthesis - Serpula lacrymans
KEGG pathway sla00220
Organism: Serpula lacrymans (Eukaryotes > Fungi > Basidiomycetes > Agaricomycetes)
The steps and any description are KEGG's general ones. This genome's genes are matched to them by orthology.
Only part of this genome's gene assignments is listed here.
Class: Metabolism > Amino acid metabolism

[Arginine biosynthesis, ornithine => arginine (module M00844, complete in this genome)]
1) Carbamoyl phosphate + L-Ornithine => L-Citrulline. Carbamoyl phosphate + L-Ornithine <=> Orthophosphate + L-Citrulline (R01398, EC 2.1.3.3). Catalysed by ornithine carbamoyltransferase: SERLADRAFT_471802.
2) L-Citrulline + L-Aspartate => N-(L-Arginino)succinate. ATP + L-Citrulline + L-Aspartate <=> AMP + Diphosphate + N-(L-Arginino)succinate (R01954, EC 6.3.4.5). Catalysed by argininosuccinate synthase: SERLADRAFT_476885.
3) N-(L-Arginino)succinate => L-Arginine + Fumarate. N-(L-Arginino)succinate <=> Fumarate + L-Arginine (R01086, EC 4.3.2.1). Catalysed by argininosuccinate lyase: SERLADRAFT_475303.

[Ornithine-ammonia cycle (module M00978, partly present)]
1) Ammonia => L-Glutamine. ATP + L-Glutamate + Ammonia <=> ADP + Orthophosphate + L-Glutamine (R00253, EC 6.3.1.2). Catalysed by glutamine synthetase: SERLADRAFT_461064, SERLADRAFT_475647.
2) L-Glutamine => Carbamoyl phosphate. 2 ATP + L-Glutamine + HCO3- + H2O <=> 2 ADP + Orthophosphate + L-Glutamate + Carbamoyl phosphate (R00575, EC 6.3.5.5). Catalysed by carbamoyl-phosphate synthase large subunit: SERLADRAFT_447478; carbamoyl-phosphate synthase small subunit: SERLADRAFT_465545; carbamoyl-phosphate synthase / aspartate carbamoyltransferase: SERLADRAFT_362361.
3) Carbamoyl phosphate => L-Citrulline. Reaction R01398 (SERLADRAFT_471802), as in step 1 of module M00844.
4) L-Citrulline => N-(L-Arginino)succinate. Reaction R01954 (SERLADRAFT_476885), as in step 2 of module M00844.
5) N-(L-Arginino)succinate => L-Arginine. Reaction R01086 (SERLADRAFT_475303), as in step 3 of module M00844.
6) L-Arginine => CO2 + Ammonia. Reaction R13308.

[Further reactions]
* L-Glutamate => N-Acetyl-L-glutamate. Acetyl-CoA + L-Glutamate <=> CoA + N-Acetyl-L-glutamate (R00259, EC 2.3.1.1). Catalysed by amino-acid N-acetyltransferase: SERLADRAFT_455269; glutamate N-acetyltransferase / amino-acid N-acetyltransferase: SERLADRAFT_373530.
* N-Acetylornithine <=> L-Ornithine. N-Acetylornithine + L-Glutamate <=> L-Ornithine + N-Acetyl-L-glutamate (R02282, EC 2.3.1.35). Catalysed by glutamate N-acetyltransferase / amino-acid N-acetyltransferase: SERLADRAFT_373530.
* L-Arginine => L-Ornithine + Urea. L-Arginine + H2O <=> L-Ornithine + Urea (R00551, EC 3.5.3.1). Catalysed by arginase: SERLADRAFT_398559.
* L-Glutamate <=> Ammonia. L-Glutamate + NAD+ + H2O <=> 2-Oxoglutarate + Ammonia + NADH + H+ (R00243, EC 1.4.1.2). Catalysed by glutamate dehydrogenase: SERLADRAFT_439072.
* L-Glutamine => Ammonia. L-Glutamine + H2O <=> L-Glutamate + Ammonia (R00256, EC 6.3.5.5). Catalysed by carbamoyl-phosphate synthase large subunit: SERLADRAFT_447478; carbamoyl-phosphate synthase small subunit: SERLADRAFT_465545; carbamoyl-phosphate synthase / aspartate carbamoyltransferase: SERLADRAFT_362361.
* Urea <=> Urea-1-carboxylate. ATP + Urea + HCO3- <=> ADP + Orthophosphate + Urea-1-carboxylate (R00774, EC 6.3.4.6). Catalysed by urea/guanidine carboxylase: SERLADRAFT_450619.
* Urea => Ammonia + HCO3-. Urea + 2 H2O <=> HCO3- + 2 Ammonia (R13420, EC 3.5.1.5). Catalysed by urease: SERLADRAFT_369650.
* 2-Oxoglutarate => L-Glutamate. L-Alanine + 2-Oxoglutarate <=> Pyruvate + L-Glutamate (R00258, EC 2.6.1.2). Catalysed by alanine transaminase: SERLADRAFT_463910.
* 2-Oxoglutarate => L-Glutamate. L-Aspartate + 2-Oxoglutarate <=> Oxaloacetate + L-Glutamate (R00355, EC 2.6.1.1). Catalysed by aspartate aminotransferase, cytoplasmic: SERLADRAFT_475342; aspartate aminotransferase, mitochondrial: SERLADRAFT_449644.

[Modules complete in this genome]
* Arginine biosynthesis, ornithine => arginine (M00844)
